Polypeptide chain elongation in Vreelandella hamiltonii

Class: Protein biosynthesis. Proteins placed by automatic annotation (unreviewed entries).

Other members. Genes: efp (GCM10007157_08340, A0A8H9I591)
